L-tryptophan degradation via kynurenine pathway in Novosphingobium ginsenosidimutans

Class: Amino-acid degradation. Proteins placed by automatic annotation (unreviewed entries).

Sub-pathway: L-kynurenine from L-tryptophan
Step 1 of 2: tryptophan 2,3-dioxygenase (EC 1.13.11.11). Genes: kynA (FRF71_01200, A0A5B8S1Z4)
  L-tryptophan + O2 = N-formyl-L-kynurenine [RHEA:24536]
